Actinobacillus equuli subsp. haemolyticus 3820

Carbohydrate-active enzymes of this genome, by CAZy family (locus or protein name [GenBank protein]).
Taxonomy ID: 202948
Lineage: cellular organisms; Bacteria; Pseudomonadati; Pseudomonadota; Gammaproteobacteria; Pasteurellales; Pasteurellaceae; Actinobacillus; Actinobacillus equuli
Glycoside Hydrolases (GH) in 18 proteins; GlycosylTransferases (GT) in 46 proteins; Carbohydrate Esterases (CE) in 3 proteins; Carbohydrate-Binding Modules (CBM) in 7 proteins

GH1 (1): NYR75_08030 [WGE62710.1]
GH2 (1): NYR75_01520 [WGE63530.1]
GH3 (1): NYR75_05585 (NagZ) [WGE62253.1]
GH13 (1): NYR75_06630 (TreC) [WGE62448.1]
GH20 (1): NYR75_05505 [WGE62238.1]
GH23 (3): NYR75_10625 (MltF) [WGE63179.1]; NYR75_09845 (MltC) [WGE63040.1]; NYR75_03430 [WGE63890.1]
GH24 (1): NYR75_02930 [WGE63795.1]
GH32 (1): NYR75_06980 [WGE62517.1]
GH36 (1): NYR75_05380 [WGE64253.1]
GH77 (1): NYR75_00520 (MalQ) [WGE63342.1]
GH102 (1): NYR75_04465 (MltA) [WGE64081.1]
GH103 (1): NYR75_03605 [WGE63924.1]
GHnc (1): NYR75_08105 (MltG) [WGE62722.1]
GT2 (9): NYR75_06145 [WGE62356.1]; NYR75_02335 [WGE63682.1]; NYR75_10220 [WGE63110.1]; NYR75_01130 [WGE64261.1]; NYR75_10205 [WGE63107.1]; NYR75_07415 (PgaC) [WGE62593.1]; NYR75_01135 [WGE63460.1]; NYR75_10230 [WGE64304.1]; NYR75_08135 [WGE62728.1]
GT4 (1): NYR75_00140 [WGE63276.1]
GT5 (1): NYR75_02125 (GlgA) [WGE63643.1]
GT8 (4): NYR75_04605 [WGE64106.1]; NYR75_03420 [WGE63888.1]; NYR75_07930 [WGE62694.1]; NYR75_08860 (fragment) [WGE62862.1]
GT9 (5): NYR75_01740 [WGE63570.1]; NYR75_02345 [WGE63684.1]; NYR75_10025 (WaaF) [WGE63072.1]; NYR75_05740 [WGE62282.1]; NYR75_10030 (RfaC) [WGE64303.1]
GT19 (1): NYR75_00035 (LpxB) [WGE63255.1]
GT25 (3): NYR75_01735 [WGE63569.1]; NYR75_06430 [WGE62412.1]; NYR75_01120 [WGE63458.1]
GT26 (1): NYR75_09535 (RffM) [WGE62989.1]
GT28 (1): NYR75_06850 (MurG) [WGE62491.1]
GT30 (1): NYR75_05690 (WaaA) [WGE62274.1]
GT32 (1): NYR75_07690 [WGE62646.1]
GT35 (2): NYR75_00560 (GlgP) [WGE63350.1]; NYR75_02130 [WGE63644.1]
GT38 (1): NYR75_09750 [WGE63021.1]
GT41 (1): NYR75_08810 [WGE62852.1]
GT51 (3): NYR75_05815 [WGE62296.1]; NYR75_04230 (MtgA) [WGE64039.1]; NYR75_08065 (MrcB) [WGE62717.1]
GT52 (1): NYR75_01115 [WGE63457.1]
GT56 (1): NYR75_09525 [WGE62987.1]
GT80 (1): NYR75_08495 [WGE62798.1]
GT107+GT107 (1): NYR75_08720 [WGE62835.1]
GT111 (1): NYR75_10235 [WGE63112.1]
GT119 (2): NYR75_09060 (RodA) [WGE62897.1]; NYR75_06855 (FtsW) [WGE62492.1]
GT120 (1): NYR75_09530 (WzyE) [WGE62988.1]
GT121 (1): NYR75_05685 [WGE62273.1]
GT122 (1): NYR75_00145 [WGE63277.1]
GT129 (1): NYR75_01125 [WGE63459.1]
CE4+GH153 (1): NYR75_07420 (PgaB) [WGE62594.1]
CE9 (1): NYR75_09465 (NagA) [WGE62975.1]
CE11 (1): NYR75_06820 (LpxC) [WGE62485.1]
CBM13 (1): NYR75_07300 [WGE62570.1]
CBM48+GH13 (2): NYR75_02110 (GlgB) [WGE63640.1]; NYR75_02115 (GlgX) [WGE63641.1]
CBM50 (4): NYR75_07380 [WGE62586.1]; NYR75_10160 (LysM) [WGE63098.1]; NYR75_05715 [WGE62278.1]; NYR75_07370 [WGE62584.1]